Pathway: Glycolysis / Gluconeogenesis - Pseudomonas synxantha LBUM223
KEGG pathway pfb00010
Organism: Pseudomonas synxantha LBUM223 (Prokaryotes > Bacteria > other Gammaproteobacteria > Pseudomonas)
Genes are placed on KEGG's reference pathway by orthology. The organism may not use every step.
Class: Metabolism > Carbohydrate metabolism

Gluconeogenesis, oxaloacetate => fructose-6P (module M00003, complete in this genome)
1. Oxaloacetate => Phosphoenolpyruvate. ATP + Oxaloacetate <=> ADP + Phosphoenolpyruvate + CO2 (R00341, EC 4.1.1.49). Catalysed by phosphoenolpyruvate carboxykinase (ATP): VO64_3320.
2. Phosphoenolpyruvate <=> 2-Phospho-D-glycerate. 2-Phospho-D-glycerate <=> Phosphoenolpyruvate + H2O (R00658, EC 4.2.1.11). Catalysed by enolase 1/2/3: VO64_4450.
3. 2-Phospho-D-glycerate <=> 3-Phospho-D-glycerate (R01518, EC 5.4.2.12). Catalysed by 2,3-bisphosphoglycerate-independent phosphoglycerate mutase: VO64_3415.
4. 3-Phospho-D-glycerate <=> 3-Phospho-D-glyceroyl phosphate. ATP + 3-Phospho-D-glycerate <=> ADP + 3-Phospho-D-glyceroyl phosphate (R01512, EC 2.7.2.3). Catalysed by phosphoglycerate kinase: VO64_2590.
5. 3-Phospho-D-glyceroyl phosphate <=> D-Glyceraldehyde 3-phosphate. D-Glyceraldehyde 3-phosphate + Orthophosphate + NAD+ <=> 3-Phospho-D-glyceroyl phosphate + NADH + H+ (R01061, EC 1.2.1.12). Catalysed by glyceraldehyde 3-phosphate dehydrogenase (phosphorylating): VO64_1840, VO64_4709.
6. D-Glyceraldehyde 3-phosphate <=> Glycerone phosphate (R01015, EC 5.3.1.1). Catalysed by triosephosphate isomerase (TIM): VO64_2100.
7. Glycerone phosphate + D-Glyceraldehyde 3-phosphate <=> D-Fructose 1,6-bisphosphate. D-Fructose 1,6-bisphosphate <=> Glycerone phosphate + D-Glyceraldehyde 3-phosphate (R01068, EC 4.1.2.13). Catalysed by fructose-bisphosphate aldolase, class II: VO64_2586.
8. D-Fructose 1,6-bisphosphate => D-Fructose 6-phosphate. D-Fructose 1,6-bisphosphate + H2O <=> D-Fructose 6-phosphate + Orthophosphate (R00762, EC 3.1.3.11). Catalysed by fructose-1,6-bisphosphatase I: VO64_3431.

Pyruvate oxidation, pyruvate => acetyl-CoA (module M00307, complete in this genome)
1. Pyruvate + Thiamin diphosphate => 2-(alpha-Hydroxyethyl)thiamine diphosphate. Pyruvate + Thiamin diphosphate <=> 2-(alpha-Hydroxyethyl)thiamine diphosphate + CO2 (R00014, EC 1.2.4.1). Catalysed by pyruvate dehydrogenase E1 component: VO64_0999, VO64_3540.
2. 2-(alpha-Hydroxyethyl)thiamine diphosphate + Enzyme N6-(lipoyl)lysine <=> [Dihydrolipoyllysine-residue acetyltransferase] S-acetyldihydrolipoyllysine + Thiamin diphosphate (R03270, EC 1.2.4.1). Catalysed by pyruvate dehydrogenase E1 component: VO64_0999, VO64_3540.
3. [Dihydrolipoyllysine-residue acetyltransferase] S-acetyldihydrolipoyllysine <=> Acetyl-CoA + Enzyme N6-(dihydrolipoyl)lysine. Acetyl-CoA + Enzyme N6-(dihydrolipoyl)lysine <=> CoA + [Dihydrolipoyllysine-residue acetyltransferase] S-acetyldihydrolipoyllysine (R02569, EC 2.3.1.12). Catalysed by pyruvate dehydrogenase E2 component (dihydrolipoyllysine-residue acetyltransferase): VO64_0801, VO64_3539.
- Alternative to steps 1-3: Pyruvate => Acetyl-CoA. Pyruvate + CoA + NAD+ <=> Acetyl-CoA + CO2 + NADH + H+ (R00209, EC 1.2.1.104). Catalysed by pyruvate dehydrogenase E1 component: VO64_0999, VO64_3540; dihydrolipoyl dehydrogenase: VO64_1048, VO64_1465; pyruvate dehydrogenase E2 component (dihydrolipoyllysine-residue acetyltransferase): VO64_0801, VO64_3539.
4. Enzyme N6-(dihydrolipoyl)lysine <=> Enzyme N6-(lipoyl)lysine. Enzyme N6-(dihydrolipoyl)lysine + NAD+ <=> Enzyme N6-(lipoyl)lysine + NADH + H+ (R07618, EC 1.8.1.4). Catalysed by dihydrolipoyl dehydrogenase: VO64_1048, VO64_1465.

Glycolysis (Embden-Meyerhof pathway), glucose => pyruvate (module M00001, partly present)
1. alpha-D-Glucose => alpha-D-Glucose 6-phosphate. ATP + alpha-D-Glucose <=> ADP + alpha-D-Glucose 6-phosphate (R01786, EC 2.7.1.2). Catalysed by glucokinase: VO64_1838.
2. alpha-D-Glucose 6-phosphate <=> D-Fructose 6-phosphate (R13199, EC 5.3.1.9). Catalysed by glucose-6-phosphate isomerase: VO64_2086.
3. D-Fructose 6-phosphate => D-Fructose 1,6-bisphosphate. Reaction R00756 or R05805. No gene is listed for this step.
4. D-Fructose 1,6-bisphosphate <=> Glycerone phosphate + D-Glyceraldehyde 3-phosphate. Reaction R01068 (VO64_2586), as in step 7 of module M00003.
5. Glycerone phosphate <=> D-Glyceraldehyde 3-phosphate. Reaction R01015 (VO64_2100), as in step 6 of module M00003.
6. D-Glyceraldehyde 3-phosphate <=> 3-Phospho-D-glyceroyl phosphate. Reaction R01061 (VO64_1840, VO64_4709), as in step 5 of module M00003.
7. 3-Phospho-D-glyceroyl phosphate <=> 3-Phospho-D-glycerate. Reaction R01512 (VO64_2590), as in step 4 of module M00003.
8. 3-Phospho-D-glycerate <=> 2-Phospho-D-glycerate. Reaction R01518 (VO64_3415), as in step 3 of module M00003.
9. 2-Phospho-D-glycerate <=> Phosphoenolpyruvate. Reaction R00658 (VO64_4450), as in step 2 of module M00003.
10. Phosphoenolpyruvate => Pyruvate. ATP + Pyruvate <=> ADP + Phosphoenolpyruvate (R00200, EC 2.7.1.40). Catalysed by pyruvate kinase: VO64_1490, VO64_1825.

Further reactions
- alpha-D-Glucose <=> beta-D-Glucose (R01602, EC 5.1.3.3). Catalysed by aldose 1-epimerase: VO64_5549.
- beta-D-Glucose => beta-D-Glucose 6-phosphate. ATP + beta-D-Glucose <=> ADP + beta-D-Glucose 6-phosphate (R01600, EC 2.7.1.2). Catalysed by glucokinase: VO64_1838.
- alpha-D-Glucose 6-phosphate <=> beta-D-Glucose 6-phosphate (R02739, EC 5.1.3.15, 5.3.1.9). Catalysed by glucose-6-phosphate 1-epimerase: VO64_2945; glucose-6-phosphate isomerase: VO64_2086.
- alpha-D-Glucose 6-phosphate <=> beta-D-Fructose 6-phosphate (R02740, EC 5.3.1.9). Catalysed by glucose-6-phosphate isomerase: VO64_2086.
- D-Glyceraldehyde 3-phosphate => 3-Phospho-D-glycerate. D-Glyceraldehyde 3-phosphate + NADP+ + H2O <=> 3-Phospho-D-glycerate + NADPH + H+ (R01058, EC 1.2.1.9). Catalysed by glyceraldehyde-3-phosphate dehydrogenase (NADP+): VO64_0931.
- Pyruvate <=> Phosphoenolpyruvate. ATP + Pyruvate + H2O <=> AMP + Phosphoenolpyruvate + Orthophosphate (R00199, EC 2.7.9.2). Catalysed by pyruvate, water dikinase: VO64_4920.
- Acetate => Acetyl-CoA. ATP + Acetate + CoA <=> AMP + Diphosphate + Acetyl-CoA (R00235, EC 6.2.1.1). Catalysed by acetyl-CoA synthetase: VO64_0259, VO64_1616, VO64_2087.
- Acetaldehyde <=> Acetate. Acetaldehyde + NAD+ + H2O <=> Acetate + NADH + H+ (R00710, EC 1.2.1.3). Catalysed by aldehyde dehydrogenase (NAD+): VO64_0317, VO64_1158.
- Acetaldehyde <=> Acetate. Acetaldehyde + NADP+ + H2O <=> Acetate + NADPH + H+ (R00711, EC 1.2.1.-). Catalysed by aldehyde dehydrogenase: VO64_2313.
- Ethanol <=> Acetaldehyde. Ethanol + NADP+ <=> Acetaldehyde + NADPH + H+ (R00746, EC 1.1.1.2). Catalysed by alcohol dehydrogenase (NADP+): VO64_1525, VO64_5577.
- Ethanol <=> Acetaldehyde. Ethanol + NAD+ <=> Acetaldehyde + NADH + H+ (R00754, EC 1.1.1.1). Catalysed by S-(hydroxymethyl)glutathione dehydrogenase / alcohol dehydrogenase: VO64_4456; alcohol dehydrogenase: VO64_4566.
- D-Glucose 1-phosphate <=> alpha-D-Glucose 6-phosphate (R00959, EC 5.4.2.2). Catalysed by phosphoglucomutase: VO64_0227; phosphomannomutase / phosphoglucomutase: VO64_2875.

Other genes on the map
- VO64_3098: Gluconate 2-dehydrogenase membrane-bound, cytochrome c [K06150; EC 1.1.99.3]
- VO64_5494: Putative diheme cytochrome c-553 [K06150; EC 1.1.99.3]

Modules complete in this genome
- Glycolysis, core module involving three-carbon compounds (M00002)
- Gluconeogenesis, oxaloacetate => fructose-6P (M00003)
- Pyruvate oxidation, pyruvate => acetyl-CoA (M00307)
